# Protein degradation > peptidase families > serine-type peptidase activities > subtilisin-type protease families > SBT1 protease

Organism: Arabidopsis thaliana
Source: MapMan bin assignment (Mercator4 X4, Ensembl Plants 39)

Genes assigned to this bin (4):
AT3G14067, AT5G67090, SBTI1.1, SDD1

Identifier: 19.5.2.1.1
Parent bin: Protein degradation > peptidase families > serine-type peptidase activities > subtilisin-type protease families
